One subsystem of GAPFILLING (hanpo-GEM), a genome-scale metabolic model of Ogataea polymorpha: 11 reactions and 9 genes.

reaction | equation | compartment | EC | gene rule | PMID
acid phosphatase (secreted) | FMN + H2O → phosphate + riboflavin | extracellular | 3.1.3.2 | Hanpo2_75774 or Hanpo2_75774 or Hanpo2_76934 or Hanpo2_75774 | -
adenylate kinase | AMP + ATP → 2 ADP | cytoplasm | 2.7.4.3 | Hanpo2_23810 or Hanpo2_6139 or Hanpo2_74692 or Hanpo2_99034 | -
adenylate kinase | AMP + ATP → 2 ADP | mitochondrion | 2.7.4.10 | Hanpo2_23810 or Hanpo2_6139 or Hanpo2_74692 | -
adenylate kinase (GTP) | AMP + GTP ⇌ ADP + GDP | mitochondrion | 2.7.4.10 | Hanpo2_23810 or Hanpo2_6139 or Hanpo2_74692 | -
alkaline phosphatase (dihydroneopterin) | 7,8-dihydroneopterin 3'-triphosphate + 3 H2O → 7,8-dihydroneopterin + 2 H+ + 3 phosphate | cytoplasm | 3.1.3.1, 3.1.3.54, 3.1.7.6 | Hanpo2_88971 | -
hydroxyethylthiazole kinase | 5-(2-hydroxyethyl)-4-methylthiazole + ATP → 4-methyl-5-(2-phosphonooxyethyl)thiazole + ADP + H+ | cytoplasm | 2.5.1.3, 2.7.1.50 | Hanpo2_85460 | -
thiamine-phosphate diphosphorylase | 4-amino-2-methyl-5-diphosphomethylpyrimidine + 4-methyl-5-(2-phosphonooxyethyl)thiazole + H+ → diphosphate + TMP | cytoplasm | 2.5.1.3, 2.7.1.50 | Hanpo2_85460 | -
hydroxymethylpyrimidine kinase (ATP) | 4-amino-5-hydroxymethyl-2-methylpyrimidine + ATP → 4-amino-2-methyl-5-phosphomethylpyrimidine + ADP + H+ | cytoplasm | 2.7.1.49, 2.7.4.7 | Hanpo2_88615 | -
phosphomethylpyrimidine kinase | 4-amino-2-methyl-5-phosphomethylpyrimidine + ATP → 4-amino-2-methyl-5-diphosphomethylpyrimidine + ADP | cytoplasm | 2.7.1.49, 2.7.4.7 | Hanpo2_88615 | -
thiamin diphosphatase | 2 H2O + TDP → H+ + 2 phosphate + thiamine | extracellular | 3.1.3.2 | Hanpo2_75774 or Hanpo2_76934 | -
thiamin phosphatase | H2O + TMP → phosphate + thiamine | extracellular | 3.1.3.2 | Hanpo2_75774 or Hanpo2_76934 | -

Genes: Hanpo2_75774, Hanpo2_76934, Hanpo2_23810, Hanpo2_6139, Hanpo2_74692, Hanpo2_99034, Hanpo2_88971, Hanpo2_85460, Hanpo2_88615

Subsystem: Thiamine metabolism